Pathway: Carbapenem biosynthesis - Fictibacillus phosphorivorans
KEGG pathway fpn00332
Organism: Fictibacillus phosphorivorans (Prokaryotes > Bacteria > Bacilli > Fictibacillus)
Genes are placed on KEGG's reference pathway by orthology. The organism may not use every step.
Class: Metabolism > Biosynthesis of other secondary metabolites

Carbapenems are broad-spectrum beta-lactam antibiotics, which are often considered as the antibiotics of last resort. A naturally occurring carbapenem, thienamycin, was first discovered in Streptomyces cattleya. This diagram shows how a simple carbapenem, carbapenem-3-carboxylate, is synthesized from malonyl-CoA and pyrroline-5-carboxylate. For structurally complex carbapenems, such as thienamycin, olivanic acid, epi-thienamycin and carbapenems of the OA-6129 group, uncertainty remains about the mechanism and timing for the inversion of the C-5 carbapenam bridgehead, the desaturation of the C-2/C-3 bond and the attachment of the C-2 and C-6 side chains.

Reactions:
  L-Glutamate => L-Glutamyl 5-phosphate. ATP + L-Glutamate <=> ADP + L-Glutamyl 5-phosphate (R00239, EC 2.7.2.11). Catalysed by glutamate 5-kinase: ABE65_002190.
  L-Glutamyl 5-phosphate => L-Glutamate 5-semialdehyde. L-Glutamate 5-semialdehyde + Orthophosphate + NADP+ <=> L-Glutamyl 5-phosphate + NADPH + H+ (R03313, EC 1.2.1.41). Catalysed by glutamate-5-semialdehyde dehydrogenase: proA (ABE65_002185).
